# Phenylalanine metabolism - Gimesia panareensis
KEGG pathway gpn00360
Organism: Gimesia panareensis (Prokaryotes > Bacteria > Planctomycetota > Gimesia)
Derived from the reference map by orthology, which does not show that the pathway is active here.
Class: Metabolism > Amino acid metabolism

Reactions:
  trans-Cinnamate => cis-3-(3-Carboxyethenyl)-3,5-cyclohexadiene-1,2-diol. trans-Cinnamate + Oxygen + NADH + H+ <=> cis-3-(3-Carboxyethenyl)-3,5-cyclohexadiene-1,2-diol + NAD+ (R06783, EC 1.14.12.19). Catalysed by 3-phenylpropionate/trans-cinnamate dioxygenase ferredoxin component: hcaC_2 (Pan110_11560).
  Phenylacetic acid => Phenylacetyl-CoA. ATP + Phenylacetic acid + CoA <=> AMP + Diphosphate + Phenylacetyl-CoA (R02539, EC 6.2.1.30). Catalysed by phenylacetate-CoA ligase: paaK (Pan110_55650).
  Phenylpropanoate => cis-3-(Carboxy-ethyl)-3,5-cyclo-hexadiene-1,2-diol. Phenylpropanoate + Oxygen + NADH + H+ <=> cis-3-(Carboxy-ethyl)-3,5-cyclo-hexadiene-1,2-diol + NAD+ (R06782, EC 1.14.12.19). Catalysed by 3-phenylpropionate/trans-cinnamate dioxygenase ferredoxin component: hcaC_2.
  Phenylpyruvate <=> L-Phenylalanine. L-Phenylalanine + 2-Oxoglutarate <=> Phenylpyruvate + L-Glutamate (R00694, EC 2.6.1.1, 2.6.1.9). Catalysed by aspartate aminotransferase: Pan110_38160, Pan110_44760; histidinol-phosphate aminotransferase: hisC_1 (Pan110_07130).
  D-Phenylalanine => Phenylpyruvate. D-Phenylalanine + H2O + Quinone <=> Phenylpyruvate + Ammonia + Hydroquinone (R01374, EC 1.4.5.1). Catalysed by D-amino-acid dehydrogenase: dadA_1 (Pan110_30160).
  2-Phenylacetamide => Phenylacetic acid. 2-Phenylacetamide + H2O <=> Phenylacetic acid + Ammonia (R02540, EC 3.5.1.4). Catalysed by amidase: fmdA (Pan110_31090).
  L-Phenylalanine => 2-Phenylacetamide. L-Phenylalanine + Oxygen <=> 2-Phenylacetamide + CO2 (R00698, EC 1.11.1.21). Catalysed by catalase-peroxidase: katG (Pan110_50770).
